Butanoate metabolism - Fervidobacterium ngatamarikiense
KEGG pathway fng00650
Organism: Fervidobacterium ngatamarikiense (Prokaryotes > Bacteria > Thermotogota > Fervidobacterium)
The steps and any description are KEGG's general ones. This genome's genes are matched to them by orthology.
Only part of this genome's gene assignments is listed here.
Class: Metabolism > Carbohydrate metabolism

Reactions:
  Acetyl-CoA <=> Acetoacetyl-CoA. 2 Acetyl-CoA <=> CoA + Acetoacetyl-CoA (R00238, EC 2.3.1.9). Catalysed by acetyl-CoA C-acetyltransferase: JM64_01175.
  Pyruvate => Acetyl-CoA. 2 Reduced ferredoxin + Acetyl-CoA + CO2 + 2 H+ <=> 2 Oxidized ferredoxin + Pyruvate + CoA (R01196, EC 1.2.7.1, 1.2.7.11). Catalysed by pyruvate ferredoxin oxidoreductase alpha subunit: porA (JM64_08840); 2-oxoglutarate/2-oxoacid ferredoxin oxidoreductase subunit alpha: JM64_05495; 2-oxoglutarate/2-oxoacid ferredoxin oxidoreductase subunit beta: JM64_05075.
  Butanoyl-CoA <=> Butanoylphosphate. Butanoyl-CoA + Orthophosphate <=> CoA + Butanoylphosphate (R01174, EC 2.3.1.19). Catalysed by phosphate butyryltransferase: JM64_04845.
  Butanoic acid <=> Butanoylphosphate. ATP + Butanoic acid <=> ADP + Butanoylphosphate (R01688, EC 2.7.2.7). Catalysed by butyrate kinase: JM64_04850.
